Regulon: augustus_masked-scaffold17423-abinit-gene-0.1 targets (part 2 of 7)
Species: Castanea mollissima
Database: PlantRegMap

Genes with the motif in their promoter, continued:
g48877, g43116, maker-scaffold04504-augustus-gene-0.14, maker-scaffold00157-snap-gene-0.54, augustus_masked-scaffold00047-abinit-gene-0.0, g74880, maker-scaffold02437-snap-gene-0.46, g2425, g31741, g17102, maker-scaffold04459-snap-gene-0.25, g1676, augustus_masked-scaffold02094-abinit-gene-0.7, augustus_masked-scaffold06764-abinit-gene-0.1, maker-scaffold02496-snap-gene-0.29, snap_masked-scaffold04528-abinit-gene-0.8, augustus_masked-scaffold00217-abinit-gene-0.9, g27831, maker-scaffold02221-augustus-gene-0.26, maker-scaffold01372-augustus-gene-0.33, maker-scaffold00503-augustus-gene-0.39, g28146, g52082, maker-scaffold05558-snap-gene-0.12, g9279,
g75700, g72444, g41841, g76608, g4001, augustus_masked-scaffold08651-abinit-gene-0.4, g56784, snap_masked-scaffold33878-abinit-gene-0.1, augustus_masked-scaffold00362-abinit-gene-0.0, g41980, maker-scaffold03056-snap-gene-0.15, g75613, g39471, g73742, g50924, g35223, maker-scaffold04762-snap-gene-0.21, g19752, g44933, g26593, maker-scaffold03881-snap-gene-0.23, g15955, g20450, g65530, g1312,
g49893, g13727, g38481, g6217, g54975, g24349, g36623, maker-scaffold13700-snap-gene-0.14, g75901, g13249, g9874, maker-scaffold02488-snap-gene-0.35, maker-scaffold01317-snap-gene-0.34, augustus_masked-scaffold17891-abinit-gene-0.2, g78173, maker-scaffold02516-snap-gene-0.21, g73349, maker-scaffold12678-snap-gene-0.9, snap_masked-scaffold00945-abinit-gene-0.26, g2551, g46024, g41245, g22857, g79088, maker-scaffold01217-snap-gene-0.28,
maker-scaffold05820-snap-gene-0.15, snap_masked-scaffold24936-abinit-gene-0.3, g49413, g15265, g63211, g27366, maker-scaffold15261-snap-gene-0.11, maker-scaffold08878-augustus-gene-0.15, g33928, maker-scaffold08690-augustus-gene-0.6, g28102, g40193, g33292, augustus_masked-scaffold02923-abinit-gene-0.10, g62601, maker-scaffold02405-snap-gene-0.22, g40302, g60642, maker-scaffold11278-snap-gene-0.7, g62002, g37921, snap_masked-scaffold39079-abinit-gene-0.1, g39873, g79183, g37286,
g5869, g23829, g43295, g18652, g73540, g28753, maker-scaffold07102-snap-gene-0.19, maker-scaffold08025-augustus-gene-0.12, maker-scaffold08197-augustus-gene-0.9, g72780, g60770, maker-scaffold02463-augustus-gene-0.31, augustus_masked-scaffold00230-abinit-gene-0.11, g1630, g16713, maker-scaffold05004-snap-gene-0.13, g50609, g57140, augustus_masked-scaffold00823-abinit-gene-0.7, g10009, g78994, augustus_masked-scaffold03370-abinit-gene-0.6, g25608, augustus_masked-scaffold01591-abinit-gene-0.7, g47556,
g75256, maker-scaffold03366-augustus-gene-0.13, g12820, augustus_masked-scaffold00167-abinit-gene-1.5, g11851, augustus_masked-scaffold09596-abinit-gene-0.3, g64182, g34906, g62243, maker-scaffold00244-augustus-gene-0.37, maker-scaffold00309-augustus-gene-1.20, maker-scaffold07175-augustus-gene-0.11, maker-scaffold04428-snap-gene-0.18, g78009, g12026, maker-scaffold00361-snap-gene-0.24, maker-scaffold01810-augustus-gene-0.23, g54782, augustus_masked-scaffold14621-abinit-gene-0.2, g9234, augustus_masked-scaffold23109-abinit-gene-0.0, g53882, augustus_masked-scaffold01696-abinit-gene-0.1, g48595, g37676,
g64681, g80185, g78993, g52070, maker-scaffold09446-snap-gene-0.13, augustus_masked-scaffold26478-abinit-gene-0.2, maker-scaffold05435-snap-gene-0.20, g63984, g10893, maker-scaffold06454-augustus-gene-0.19, augustus_masked-scaffold23092-abinit-gene-0.0, augustus_masked-scaffold07585-abinit-gene-0.0, g4712, g77012, g78063, g31861, g47089, maker-scaffold26252-snap-gene-0.2, g27706, g47389, g73664, maker-scaffold02707-augustus-gene-0.21, g6067, maker-scaffold00109-augustus-gene-1.24, augustus_masked-scaffold01694-abinit-gene-0.11,
g13982, g23810, g60379, g77795, maker-scaffold07242-snap-gene-0.8, augustus_masked-scaffold06278-abinit-gene-0.4, g20723, maker-scaffold24368-snap-gene-0.1, g54545, g24222, augustus_masked-scaffold00813-abinit-gene-0.13, g48543, snap_masked-scaffold03694-abinit-gene-0.6, g58196, g38757, g29159, snap_masked-scaffold01717-abinit-gene-0.23, g42113, maker-scaffold39488-augustus-gene-0.1, g56300, g21483, maker-scaffold08676-snap-gene-0.14, g10583, maker-scaffold08589-snap-gene-0.12, g24687,
g24502, augustus_masked-scaffold06888-abinit-gene-0.2, maker-scaffold00235-augustus-gene-0.27, maker-scaffold08930-snap-gene-0.18, maker-scaffold04484-snap-gene-0.20, snap_masked-scaffold11380-abinit-gene-0.3, g17425, g31756, augustus_masked-scaffold03908-abinit-gene-0.0, augustus_masked-scaffold02910-abinit-gene-0.0, g31289, maker-scaffold00639-snap-gene-0.51, g69924, augustus_masked-scaffold39571-abinit-gene-0.0, g43302, g61605, maker-scaffold03688-snap-gene-0.20, augustus_masked-scaffold06241-abinit-gene-0.2, g26308, maker-scaffold02896-snap-gene-0.32, g42481, augustus_masked-scaffold18418-abinit-gene-0.0, g80274, augustus_masked-scaffold06608-abinit-gene-0.1, snap_masked-scaffold03433-abinit-gene-0.14,
maker-scaffold09465-snap-gene-0.15, g74605, maker-scaffold04161-snap-gene-0.26, g33991, maker-scaffold01608-augustus-gene-0.33, g17444, snap_masked-scaffold10168-abinit-gene-0.9, maker-scaffold00237-augustus-gene-0.31, g14058, g26011, maker-scaffold00027-augustus-gene-0.31, g22343, snap_masked-scaffold32004-abinit-gene-0.1, g17219, maker-scaffold03548-snap-gene-0.20, g19946, g30939, g63807, maker-scaffold05730-snap-gene-0.21, g41866, maker-scaffold00004-augustus-gene-2.31, augustus_masked-scaffold17560-abinit-gene-0.0, g9174, augustus_masked-scaffold05222-abinit-gene-0.1, maker-scaffold01053-augustus-gene-0.28,
augustus_masked-scaffold07862-abinit-gene-0.1, augustus_masked-scaffold07436-abinit-gene-0.1, snap_masked-scaffold01559-abinit-gene-0.21, g52653, maker-scaffold01305-snap-gene-0.23, maker-scaffold08848-snap-gene-0.16, g14667, g11057, g56137, maker-scaffold01036-snap-gene-0.38, g15101, maker-scaffold00357-augustus-gene-1.17, g30877, maker-scaffold01768-snap-gene-0.40, g76853, g29847, g21620, g16477, maker-scaffold05124-snap-gene-0.8, snap_masked-scaffold02329-abinit-gene-0.10, g42567, maker-scaffold22718-snap-gene-0.7, maker-scaffold03102-snap-gene-0.21, maker-scaffold02123-snap-gene-0.29, g57061,
g47553, g11262, augustus_masked-scaffold00167-abinit-gene-0.13, augustus_masked-scaffold00936-abinit-gene-0.9, maker-scaffold12833-snap-gene-0.4, maker-scaffold04269-augustus-gene-0.26, g76866, maker-scaffold10990-augustus-gene-0.7, g17365, g11179, maker-scaffold03439-augustus-gene-0.15, g67022, maker-scaffold07511-augustus-gene-0.7, augustus_masked-scaffold06016-abinit-gene-0.0, g44434, g183, maker-scaffold03754-snap-gene-0.21, augustus_masked-scaffold00285-abinit-gene-1.0, g77075, augustus_masked-scaffold01347-abinit-gene-0.11, g76736, augustus_masked-scaffold24702-abinit-gene-0.0, augustus_masked-scaffold01008-abinit-gene-0.0, maker-scaffold01044-snap-gene-0.24, g77916,
g67545, g13400, g49260, g64076, g76753, g33947, g68140, snap_masked-scaffold09840-abinit-gene-0.3, maker-scaffold00270-snap-gene-0.28, g47941, g39294, maker-scaffold01440-augustus-gene-0.31, g76268, maker-scaffold05335-augustus-gene-0.12, augustus_masked-scaffold01213-abinit-gene-0.2, g60623, augustus_masked-scaffold41211-abinit-gene-0.0, g3080, augustus_masked-scaffold08848-abinit-gene-0.1, g78345, g30836, g30993, g54190, g22695, g71512,
maker-scaffold02688-snap-gene-0.27, g73950, g41573, g14399, g76643, g49894, g454, snap_masked-scaffold11803-abinit-gene-0.5, g25847, maker-scaffold25740-snap-gene-0.2, g50885, maker-scaffold00149-snap-gene-0.43, g29612, maker-scaffold01206-snap-gene-0.26, g15822, maker-scaffold00822-snap-gene-0.55, augustus_masked-scaffold03527-abinit-gene-0.2, augustus_masked-scaffold09474-abinit-gene-0.0, maker-scaffold04295-snap-gene-0.21, g49753, g30249, augustus_masked-scaffold09151-abinit-gene-0.0, g41677, g75239, g22024,
g61864, g67132, augustus_masked-scaffold03181-abinit-gene-0.7, maker-scaffold00229-augustus-gene-0.43, augustus_masked-scaffold00766-abinit-gene-0.13, augustus_masked-scaffold00287-abinit-gene-0.0, maker-scaffold33951-snap-gene-0.2, g71597, g31839, g25567, maker-scaffold04456-augustus-gene-0.10, maker-scaffold05018-augustus-gene-0.21, g18862, g52712, g49062, maker-scaffold01756-augustus-gene-0.23, maker-scaffold01249-snap-gene-0.38, g61169, maker-scaffold02054-augustus-gene-0.26, maker-scaffold05473-augustus-gene-0.14, maker-scaffold05021-augustus-gene-0.11, g43226, g77633, g28730, g3181,
g76037, augustus_masked-scaffold02194-abinit-gene-0.1, g35449, g17100, g33244, augustus_masked-scaffold02493-abinit-gene-0.14, maker-scaffold00470-augustus-gene-0.53, maker-scaffold00089-augustus-gene-1.40, snap_masked-scaffold02840-abinit-gene-0.13, g54270, maker-scaffold21851-snap-gene-0.4, snap_masked-scaffold09694-abinit-gene-0.9, augustus_masked-scaffold00937-abinit-gene-0.1, g77274, augustus_masked-scaffold01823-abinit-gene-0.0, g50752, g76377, augustus_masked-scaffold11883-abinit-gene-0.1, g79808, g18650, g56202, maker-scaffold01776-snap-gene-0.28, g78413, maker-scaffold18278-augustus-gene-0.2, augustus_masked-scaffold13025-abinit-gene-0.0,
g38300, g17496, g10035, g14711, augustus_masked-scaffold00326-abinit-gene-0.10, maker-scaffold00744-snap-gene-0.62, maker-scaffold00496-augustus-gene-1.10, g72124, maker-scaffold11698-snap-gene-0.14, maker-scaffold02481-snap-gene-0.20, g75031, maker-scaffold12378-augustus-gene-0.3, g42347, g77740, g35357, snap_masked-scaffold12483-abinit-gene-0.3, g70238, g17004, g25904, g23903, g52650, g65078, snap_masked-scaffold04694-abinit-gene-0.8, g62157, maker-scaffold11897-augustus-gene-0.9,
g67686, g4984, g75958, snap_masked-scaffold01008-abinit-gene-0.18, g19383, maker-scaffold00935-snap-gene-0.30, g45119, g25289, maker-scaffold05297-augustus-gene-0.9, maker-scaffold03765-augustus-gene-0.26, g30467, g40556, augustus_masked-scaffold06509-abinit-gene-0.6, augustus_masked-scaffold05822-abinit-gene-0.0, g18332, maker-scaffold15196-augustus-gene-0.9, g70000, augustus_masked-scaffold22193-abinit-gene-0.1, g12205, g12056, g48672, g18678, maker-scaffold01351-snap-gene-0.32, g46274, augustus_masked-scaffold00017-abinit-gene-0.6,
g77472, maker-scaffold02650-snap-gene-0.25, augustus_masked-scaffold06488-abinit-gene-0.1, g42977, g10041, g48583, augustus_masked-scaffold04856-abinit-gene-0.3, maker-scaffold02601-snap-gene-0.25, snap_masked-scaffold04212-abinit-gene-0.17, g12609, maker-scaffold02428-augustus-gene-0.21, snap_masked-scaffold01610-abinit-gene-0.23, g22322, g11918, g51344, augustus_masked-scaffold33771-abinit-gene-0.0, maker-scaffold00125-snap-gene-0.44, maker-scaffold02474-augustus-gene-0.29, g46896, maker-scaffold10798-snap-gene-0.0, g39112, g37563, g42631, g31801, augustus_masked-scaffold07396-abinit-gene-0.0,
g65868, g3478, g13005, maker-scaffold03368-augustus-gene-0.14, g54429, maker-scaffold04005-augustus-gene-0.15, g42126, snap_masked-scaffold00131-abinit-gene-0.34, augustus_masked-scaffold02014-abinit-gene-0.5, snap_masked-scaffold39397-abinit-gene-0.2, maker-scaffold07973-snap-gene-0.13, maker-scaffold01209-snap-gene-0.37, maker-scaffold08156-augustus-gene-0.10, maker-scaffold25617-snap-gene-0.4, g12639, g31466, maker-scaffold05419-snap-gene-0.10, g37534, g2686, maker-scaffold04364-augustus-gene-0.23, g70321, g56717, g74688, g30146, g2942,
g24044, g44365, augustus_masked-scaffold06466-abinit-gene-0.3, g28155, g52654, g66922, g23755, g17328, g77199, g11845, g50811, g77879, g7093, g79845, g1701, maker-scaffold00987-augustus-gene-0.34, maker-scaffold04142-snap-gene-0.16, maker-scaffold00017-augustus-gene-0.35, g7914, maker-scaffold03390-snap-gene-0.29, g49834, maker-scaffold16551-augustus-gene-0.3, g24737, g46912, maker-scaffold09682-augustus-gene-0.5,
maker-scaffold04665-augustus-gene-0.12, g46085, maker-scaffold03175-snap-gene-0.25, augustus_masked-scaffold01718-abinit-gene-0.7, maker-scaffold05478-augustus-gene-0.14, maker-scaffold00156-augustus-gene-0.29, g69043, g46438, g60560, augustus_masked-scaffold09467-abinit-gene-0.1, g63898, g10375, maker-scaffold00024-augustus-gene-1.52, maker-scaffold05033-augustus-gene-0.14, augustus_masked-scaffold02259-abinit-gene-0.4, g62005, augustus_masked-scaffold18464-abinit-gene-0.2, g29971, g65473, g47813, maker-scaffold03305-snap-gene-0.21, g71939, augustus_masked-scaffold00908-abinit-gene-0.1, maker-scaffold29045-augustus-gene-0.2, g1783,
g74019, augustus_masked-scaffold28698-abinit-gene-0.1, g14038, augustus_masked-scaffold06982-abinit-gene-0.3, g24651, g54541, g2896, g2257, augustus_masked-scaffold23033-abinit-gene-0.0, g34732, g60146, g44780, g72127, maker-scaffold09712-augustus-gene-0.11, maker-scaffold23116-augustus-gene-0.5, maker-scaffold13828-snap-gene-0.9, g9654, g59342, maker-scaffold03699-augustus-gene-0.9, g21248, g6356, g47671, maker-scaffold06993-snap-gene-0.6, maker-scaffold22718-snap-gene-0.6, g67151,
g78936, g79225, augustus_masked-scaffold11509-abinit-gene-0.1, snap_masked-scaffold40955-abinit-gene-0.3, maker-scaffold00019-snap-gene-2.16, g15124, g75273, maker-scaffold15259-augustus-gene-0.3, snap_masked-scaffold08839-abinit-gene-0.3, g28803, snap_masked-scaffold14677-abinit-gene-0.2, g6135, g11386, maker-scaffold11641-snap-gene-0.9, g52301, augustus_masked-scaffold35855-abinit-gene-0.2, g71463, g20578, maker-scaffold08732-snap-gene-0.9, g42025, maker-scaffold04084-augustus-gene-0.17, snap_masked-scaffold00227-abinit-gene-0.21, g51980, g52791, maker-scaffold00529-snap-gene-1.11,
g16637, g17775, maker-scaffold02811-augustus-gene-0.20, g69623, maker-scaffold07974-augustus-gene-0.6, g11698, g48070, maker-scaffold02509-snap-gene-0.22, g32413, maker-scaffold03162-snap-gene-0.26, augustus_masked-scaffold02894-abinit-gene-0.6, maker-scaffold12500-augustus-gene-0.8, g15483, augustus_masked-scaffold07503-abinit-gene-0.3, maker-scaffold03430-augustus-gene-0.29, augustus_masked-scaffold38177-abinit-gene-0.0, g57496, g50898, g22939, augustus_masked-scaffold10975-abinit-gene-0.0, g20124, maker-scaffold03527-snap-gene-0.23, g42280, g17099, g29732,
maker-scaffold02303-augustus-gene-0.25, maker-scaffold16419-snap-gene-0.8, g27879, maker-scaffold11988-snap-gene-0.16, g70979, maker-scaffold00391-augustus-gene-1.20, g56060, g79262, augustus_masked-scaffold02769-abinit-gene-0.7, maker-scaffold06870-augustus-gene-0.14, g64874, g52995, augustus_masked-scaffold01849-abinit-gene-0.2, snap_masked-scaffold02359-abinit-gene-0.19, g23471, g67913, g19295, maker-scaffold00510-snap-gene-1.26, g30373, g19290, g44274, augustus_masked-scaffold05979-abinit-gene-0.4, maker-scaffold00671-augustus-gene-0.34, maker-scaffold00228-augustus-gene-0.30, g24083,
g31623, g11388, g32472, maker-scaffold03834-augustus-gene-0.14, augustus_masked-scaffold19405-abinit-gene-0.1, g66543, g3139, augustus_masked-scaffold03282-abinit-gene-0.2, g67003, g5217, g33053, g60932, g56607, maker-scaffold00805-augustus-gene-0.57, g23070, augustus_masked-scaffold00703-abinit-gene-0.10, g9927, maker-scaffold00476-augustus-gene-0.35, g37246, snap_masked-scaffold18332-abinit-gene-0.1, g47201, augustus_masked-scaffold00006-abinit-gene-2.1, maker-scaffold06000-snap-gene-0.20, g15565, g71270,
augustus_masked-scaffold31025-abinit-gene-0.0, g8903, g29386, g66703, g34873, augustus_masked-scaffold06766-abinit-gene-0.1, g14752, g31286, g2531, maker-scaffold01984-snap-gene-0.31, maker-scaffold01215-augustus-gene-0.36, maker-scaffold07949-snap-gene-0.12, maker-scaffold01613-snap-gene-0.43, g74561, augustus_masked-scaffold08328-abinit-gene-0.0, maker-scaffold02071-augustus-gene-0.30, maker-scaffold01188-snap-gene-0.34, g63662, g60743, augustus_masked-scaffold03202-abinit-gene-0.6, g34730, g63876, g23796, g5432, g28841,
snap_masked-scaffold02395-abinit-gene-0.32, maker-scaffold11743-snap-gene-0.14, maker-scaffold00341-augustus-gene-1.13, maker-scaffold03840-snap-gene-0.21, augustus_masked-scaffold08265-abinit-gene-0.0, g1873, g40950, g76940, maker-scaffold31344-augustus-gene-0.3, g23889, g41834, maker-scaffold01859-augustus-gene-0.27, g13284, maker-scaffold01515-snap-gene-0.29, g77645, g5368, g47024, g75410, g78200, g71803, g75409, maker-scaffold00978-augustus-gene-0.40, augustus_masked-scaffold01201-abinit-gene-0.1, g21397, snap_masked-scaffold03308-abinit-gene-0.21,
g52223, snap_masked-scaffold01585-abinit-gene-0.19, g5525, snap_masked-scaffold03304-abinit-gene-0.20, g54183, augustus_masked-scaffold05134-abinit-gene-0.4, maker-scaffold01965-snap-gene-0.31, g28036, g76404, augustus_masked-scaffold19728-abinit-gene-0.0, maker-scaffold00870-augustus-gene-0.30, g15030, g33230, g43648, g44121, g6164, maker-scaffold03546-snap-gene-0.26, augustus_masked-scaffold02753-abinit-gene-0.2, g39841, augustus_masked-scaffold04024-abinit-gene-0.3, g35026, g77382, g54923, augustus_masked-scaffold00361-abinit-gene-0.7, g48106,
maker-scaffold03320-snap-gene-0.17, g47181, g20798, g38089, maker-scaffold03081-snap-gene-0.17, g4026, maker-scaffold01684-augustus-gene-0.32, maker-scaffold02385-augustus-gene-0.18, augustus_masked-scaffold05894-abinit-gene-0.0, g62392, snap_masked-scaffold02102-abinit-gene-0.16, g49699, g5333, maker-scaffold16629-augustus-gene-0.7, g41214, g40093, g77096, g6894, g59103, maker-scaffold00024-augustus-gene-1.50, augustus_masked-scaffold00332-abinit-gene-0.9, g37328, g38951, g59996, g27704,
maker-scaffold01627-snap-gene-0.42, g31535, g12940, snap_masked-scaffold28814-abinit-gene-0.7, g30846, g21039, maker-scaffold01978-snap-gene-0.27, g3770, g46787, snap_masked-scaffold01953-abinit-gene-0.15, augustus_masked-scaffold03433-abinit-gene-0.0, maker-scaffold02540-snap-gene-0.25, g8119, g69073, g29983, maker-scaffold07854-snap-gene-0.23, g2050, g73494, maker-scaffold09312-augustus-gene-0.11, snap_masked-scaffold00173-abinit-gene-0.24, maker-scaffold00256-augustus-gene-1.17, maker-scaffold01014-snap-gene-0.42, g37910, augustus_masked-scaffold07367-abinit-gene-0.0, g53000,
snap_masked-scaffold03075-abinit-gene-0.11, g36152, g9457, g71191, g45005, augustus_masked-scaffold01144-abinit-gene-0.13, g76628, maker-scaffold00507-augustus-gene-0.42, g15412, augustus_masked-scaffold01328-abinit-gene-0.4, snap_masked-scaffold00546-abinit-gene-0.21, g70576, maker-scaffold08828-snap-gene-0.8, g53773, maker-scaffold07964-snap-gene-0.13, g7420, g59801, snap_masked-scaffold00287-abinit-gene-1.16, maker-scaffold06426-augustus-gene-0.4, g52457, maker-scaffold08727-snap-gene-0.13, g36558, g38347, g22430, g78683,
maker-scaffold17608-snap-gene-0.5, g16495, g78142, g44231, maker-scaffold05442-snap-gene-0.14, maker-scaffold01642-snap-gene-0.40, maker-scaffold00262-augustus-gene-0.24, g10747, g5790, maker-scaffold02888-snap-gene-0.20, g2851, g18154, g78067, g70468, snap_masked-scaffold01327-abinit-gene-0.18, g54453, g5911, maker-scaffold09267-augustus-gene-0.8, g70327, g42610, maker-scaffold09571-snap-gene-0.8, g19315, augustus_masked-scaffold30721-abinit-gene-0.1, maker-scaffold14636-augustus-gene-0.6, maker-scaffold02450-snap-gene-0.33,
g14812, augustus_masked-scaffold16070-abinit-gene-0.0, g11560, augustus_masked-scaffold38990-abinit-gene-0.0, g75645, augustus_masked-scaffold01468-abinit-gene-0.7, g23073, maker-scaffold00871-augustus-gene-0.31, augustus_masked-scaffold12619-abinit-gene-0.0, g63510, augustus_masked-scaffold00739-abinit-gene-0.20, maker-scaffold00050-snap-gene-1.60, augustus_masked-scaffold20810-abinit-gene-0.0, g2092, maker-scaffold07538-snap-gene-0.18, augustus_masked-scaffold02415-abinit-gene-0.0, g76996, snap_masked-scaffold27242-abinit-gene-0.1, g32435, g51407, snap_masked-scaffold03248-abinit-gene-0.4, maker-scaffold08869-snap-gene-0.13, snap_masked-scaffold02010-abinit-gene-0.12, g21883, g78988,
maker-scaffold08046-augustus-gene-0.7, maker-scaffold05337-augustus-gene-0.13, maker-scaffold00215-augustus-gene-0.33, g77734, g76274, g30157, g58652, g17050, augustus_masked-scaffold03260-abinit-gene-0.7, augustus_masked-scaffold02151-abinit-gene-0.6, maker-scaffold04467-augustus-gene-0.8, maker-scaffold08836-augustus-gene-0.10, g12916, maker-scaffold06551-augustus-gene-0.8, g22294, augustus_masked-scaffold02044-abinit-gene-0.9, g7048, g18496, maker-scaffold02762-augustus-gene-0.21, g9688, maker-scaffold01544-snap-gene-0.34, augustus_masked-scaffold38250-abinit-gene-0.1, g58256, augustus_masked-scaffold01718-abinit-gene-0.3, g52399,
augustus_masked-scaffold00678-abinit-gene-0.6, augustus_masked-scaffold05899-abinit-gene-0.3, g74369, g40388, g43193, g42422, g30994, g75701, g43664, g69478, g60664, maker-scaffold04310-snap-gene-0.24, augustus_masked-scaffold12953-abinit-gene-0.0, maker-scaffold00935-snap-gene-0.33, g35158, augustus_masked-scaffold02601-abinit-gene-0.1, augustus_masked-scaffold40753-abinit-gene-0.0, g78054, g70584, g3245, g22983, g47595, g79094, maker-scaffold01809-augustus-gene-0.16, maker-scaffold00508-augustus-gene-0.34,
maker-scaffold02248-augustus-gene-0.35, g21071, g27626, augustus_masked-scaffold01023-abinit-gene-0.4, g21803, g8850, maker-scaffold23682-snap-gene-0.3, g57937, g76794, g33262, maker-scaffold00814-snap-gene-0.37, snap_masked-scaffold07088-abinit-gene-0.13, g22666, g73567, g54317, g74278, g29740, g66823, maker-scaffold00110-augustus-gene-0.42, g70106, g17630, g17686, g72791, augustus_masked-scaffold08677-abinit-gene-0.4, g38880,
maker-scaffold06038-snap-gene-0.14, g1210, augustus_masked-scaffold00019-abinit-gene-0.5, g66890, g1136, g79171, g29956, g918, g24278, g61164, maker-scaffold19465-snap-gene-0.2, g61967, g79158, g71115, g15132, maker-scaffold06432-augustus-gene-0.15, g74179, g40285, g61418, g45370, g39507, augustus_masked-scaffold02626-abinit-gene-0.7, maker-scaffold13163-snap-gene-0.2, augustus_masked-scaffold00694-abinit-gene-0.9, g9461,
snap_masked-scaffold04071-abinit-gene-0.23, g56915, maker-scaffold05754-snap-gene-0.15, g78574, maker-scaffold00978-augustus-gene-0.43, maker-scaffold02634-augustus-gene-0.20, g15127, g73075, g54838, g70292, maker-scaffold02576-snap-gene-0.24, maker-scaffold17157-snap-gene-0.6, g75138, augustus_masked-scaffold06999-abinit-gene-0.0, g7928, g79680, g46468, maker-scaffold35776-snap-gene-0.7, maker-scaffold02132-augustus-gene-0.27, g60721, g35151, g51493, g18788, g14706, maker-scaffold06216-augustus-gene-0.10,
maker-scaffold00256-snap-gene-1.21, g11850, g22212, maker-scaffold02014-snap-gene-0.32, g46399, g51885, g55602, maker-scaffold01027-snap-gene-0.46, g76999, maker-scaffold02400-augustus-gene-0.9, augustus_masked-scaffold05993-abinit-gene-0.1, augustus_masked-scaffold07607-abinit-gene-0.4, g59815, snap_masked-scaffold36664-abinit-gene-0.4, g68413, maker-scaffold05517-snap-gene-0.18, g37312, g60997, augustus_masked-scaffold35835-abinit-gene-0.1, g7104, g78678, augustus_masked-scaffold00183-abinit-gene-0.2, g12638, g64515, maker-scaffold28527-snap-gene-0.3,
g6838, g14521, augustus_masked-scaffold08026-abinit-gene-0.3, maker-scaffold06819-augustus-gene-0.12, augustus_masked-scaffold17028-abinit-gene-0.1, augustus_masked-scaffold12192-abinit-gene-0.1, g54814, maker-scaffold13004-snap-gene-0.4, g39820, augustus_masked-scaffold00012-abinit-gene-2.5, g28857, g25649, g22888, g74086, augustus_masked-scaffold18797-abinit-gene-0.0, g14311, maker-scaffold05785-augustus-gene-0.10, g35914, g6614, g1720, g72847, g47282, g46973, g46153, g77374,
maker-scaffold01783-snap-gene-0.30, maker-scaffold02251-augustus-gene-0.25, g57387, maker-scaffold02463-snap-gene-0.33, g79284, g26515, augustus_masked-scaffold00870-abinit-gene-0.0, g78018, g74460, g24587, maker-scaffold02070-snap-gene-0.33, snap_masked-scaffold18914-abinit-gene-0.1, g68489, augustus_masked-scaffold01148-abinit-gene-0.10, g64107, maker-scaffold03429-augustus-gene-0.20, g79332, g72445, g15521, snap_masked-scaffold00697-abinit-gene-0.25, g57907, maker-scaffold14337-snap-gene-0.5, g14217, maker-scaffold00486-snap-gene-0.46, g35905,
g37592, g62154, snap_masked-scaffold08772-abinit-gene-0.2, g21550, snap_masked-scaffold33777-abinit-gene-0.4, g36495, g34729, g12915, g43972, g13329, maker-scaffold02895-augustus-gene-0.26, maker-scaffold09031-augustus-gene-0.10, g47835, g13985, g34289, g3833, g30953, g19637, maker-scaffold10348-snap-gene-0.10, g24636, maker-scaffold03868-snap-gene-0.15, maker-scaffold21636-snap-gene-0.5, maker-scaffold17752-snap-gene-0.4, snap_masked-scaffold04275-abinit-gene-0.5, snap_masked-scaffold02931-abinit-gene-0.8,
maker-scaffold00733-snap-gene-0.55, maker-scaffold00626-augustus-gene-0.43, augustus_masked-scaffold02397-abinit-gene-0.10, maker-scaffold00050-snap-gene-0.38, g33602, g19982, g32546, augustus_masked-scaffold08507-abinit-gene-0.0, maker-scaffold21473-snap-gene-0.4, maker-scaffold15629-snap-gene-0.6, augustus_masked-scaffold09943-abinit-gene-0.1, augustus_masked-scaffold23705-abinit-gene-0.0, g74476, augustus_masked-scaffold21325-abinit-gene-0.0, snap_masked-scaffold05658-abinit-gene-0.4, g27649, g76920, augustus_masked-scaffold35028-abinit-gene-0.1, augustus_masked-scaffold00590-abinit-gene-0.10, maker-scaffold01419-augustus-gene-0.30, g55686, g10134, g66614, augustus_masked-scaffold00792-abinit-gene-0.5, maker-scaffold04375-snap-gene-0.19,
maker-scaffold00058-snap-gene-0.45, augustus_masked-scaffold05394-abinit-gene-0.0, augustus_masked-scaffold16276-abinit-gene-0.1, g11086, g1230, augustus_masked-scaffold13973-abinit-gene-0.0, g71959, g38457, g24260, augustus_masked-scaffold25982-abinit-gene-0.0, g5652, g48173, g8303, snap_masked-scaffold00395-abinit-gene-1.13, g21536, g37564, maker-scaffold01062-snap-gene-0.41, g34927, snap_masked-scaffold07554-abinit-gene-0.4, snap_masked-scaffold04346-abinit-gene-0.23, augustus_masked-scaffold03480-abinit-gene-0.1, g65220, g27856, g4569, g66750
